EMBL GEMs Paenibacillus mucilaginosus 3016: Vitamins and Cofactor Biosynthesis
Organism: Paenibacillus mucilaginosus 3016
8 reactions and 6 genes.
The model file names no subsystems; reactions are grouped by the subsystem or pathway that their identifiers have in BiGG, VMH, KEGG or MetaCyc, so a group may be only a fragment of its pathway.

1. Futalosine synthase (FUTS)
   Chorismate + H+ + IMP + Phosphoenolpyruvate => CO2 + 2 Phosphate + Pyruvate + Futalosine  (cytosol)

2. Futalosine hydrolase (FUTH), EC 3.2.2.26
   H2O + Futalosine => Hypoxanthine + De-hypoxanthine futalosine  (cytosol)
   Genes: WP_014372732.1

3. Dehypoxanthinylfutalosine cyclase (DHXFUTC)
   2 S-Adenosyl-L-methionine + 2 Flavodoxin reduced + De-hypoxanthine futalosine => 2 5'-Deoxyadenosine + 2 Flavodoxin semi oxidized + 2 L-Methionine + Cyclic de-hypoxanthine futalosine  (cytosol)
   Genes: WP_013917431.1 or WP_013920428.1

4. 1,4-dihydroxy-6-naphthoate synthase (DHNAS)
   Cyclic de-hypoxanthine futalosine => 1,4-Dihydroxy-2-naphthoate + D-Glyceraldehyde  (cytosol)
   Genes: WP_013921498.1

5. Hydroxymethylpyrimidine kinase (CTP) (HMPK2)
   4-Amino-5-hydroxymethyl-2-methylpyrimidine + CTP => 4-Amino-2-methyl-5-phosphomethylpyrimidine + CDP + H+  (cytosol)
   Genes: WP_013917616.1

6. Hydroxymethylpyrimidine kinase (UTP) (HMPK3)
   4-Amino-5-hydroxymethyl-2-methylpyrimidine + UTP => 4-Amino-2-methyl-5-phosphomethylpyrimidine + H+ + UDP  (cytosol)
   Genes: WP_013917616.1

7. Hydroxymethylpyrimidine kinase (GTP) (HMPK4)
   4-Amino-5-hydroxymethyl-2-methylpyrimidine + GTP => 4-Amino-2-methyl-5-phosphomethylpyrimidine + GDP + H+  (cytosol)
   Genes: WP_013917616.1

8. Phosphopantothenate-cysteine ligase (PPNCL), EC 6.3.2.5
   D-4'-Phosphopantothenate + CTP + L-Cysteine => N-((R)-4-Phosphopantothenoyl)-L-cysteine + CDP + H+ + Phosphate  (cytosol)
   Genes: WP_014371473.1